Organism: Variovorax paradoxus. Proteins placed by automatic annotation (unreviewed entries).

Sub-pathway: pyridoxal 5'-phosphate from pyridoxine 5'-phosphate
Step 1 of 1: pyridoxal 5'-phosphate synthase (EC 1.4.3.5). Genes: pdxH (VPARA_34640, A0A0H2MF11)
  pyridoxine 5'-phosphate + O2 = pyridoxal 5'-phosphate + H2O2 [RHEA:15149]
  pyridoxamine 5'-phosphate + O2 + H2O = pyridoxal 5'-phosphate + H2O2 + NH4(+) [RHEA:15817]

Pathway: pyridoxal 5'-phosphate salvage (cofactor metabolism) in Variovorax paradoxus.
